A KEGG organism pathway
Organism: Mycobacterium ulcerans (Prokaryotes > Bacteria > Actinomycetota > Mycobacterium)
The steps and any description are KEGG's general ones. This genome's genes are matched to them by orthology.

Reaction sequence 1:
1. UDP => dUDP. dUDP + Thioredoxin disulfide + H2O <=> Thioredoxin + UDP (R02018, EC 1.17.4.1). Catalysed by ribonucleoside-diphosphate reductase alpha chain: nrdE (MUL_1878); ribonucleoside-diphosphate reductase beta chain: nrdF2 (MUL_1883).
2. dUDP <=> dUTP. ATP + dUDP <=> ADP + dUTP (R02331, EC 2.7.4.6). Catalysed by nucleoside-diphosphate kinase: ndkA (MUL_3716).
3. dUTP => dUMP. dUTP + H2O <=> dUMP + Diphosphate (R02100, EC 3.6.1.23). Catalysed by dUTP diphosphatase: dut (MUL_3335).
4. dUMP => dTMP. dUMP + 5,10-Methylenetetrahydrofolate <=> Dihydrofolate + dTMP (R02101, EC 2.1.1.45). Catalysed by thymidylate synthase: thyA (MUL_2178). Alternatively: 5,10-Methylenetetrahydrofolate + dUMP + NADPH + H+ <=> Tetrahydrofolate + dTMP + NADP+ (R06613, EC 2.1.1.148). Catalysed by thymidylate synthase (FAD): thyX (MUL_2183).
5. dTMP => dTDP. ATP + dTMP <=> ADP + dTDP (R02094, EC 2.7.4.9). Catalysed by dTMP kinase: tmk (MUL_2583).
6. dTDP <=> dTTP. ATP + dTDP <=> ADP + dTTP (R02093, EC 2.7.4.6). Catalysed by nucleoside-diphosphate kinase: ndkA.

Reaction sequence 2:
1. UMP <=> UDP. ATP + UMP <=> ADP + UDP (R00158, EC 2.7.4.22). Catalysed by uridylate kinase: pyrH (MUL_2074).
2. UDP <=> UTP. ATP + UDP <=> ADP + UTP (R00156, EC 2.7.4.6). Catalysed by nucleoside-diphosphate kinase: ndkA.
3. UTP => CTP. ATP + UTP + Ammonia <=> ADP + Orthophosphate + CTP (R00571, EC 6.3.4.2). Catalysed by CTP synthase: pyrG (MUL_1688). Alternatively: ATP + UTP + L-Glutamine + H2O <=> ADP + Orthophosphate + CTP + L-Glutamate (R00573, EC 6.3.4.2). Catalysed by CTP synthase: pyrG.
4. CTP <=> CDP. ATP + CDP <=> ADP + CTP (R00570, EC 2.7.4.6). Catalysed by nucleoside-diphosphate kinase: ndkA.

Reaction sequence 3:
1. ADP => dADP. dADP + Thioredoxin disulfide + H2O <=> Thioredoxin + ADP (R02017, EC 1.17.4.1). Catalysed by ribonucleoside-diphosphate reductase alpha chain: nrdE; ribonucleoside-diphosphate reductase beta chain: nrdF2.
2. dADP => dATP. ATP + dADP <=> ADP + dATP (R01137, EC 2.7.4.6). Catalysed by nucleoside-diphosphate kinase: ndkA.
3. New starting compound: GDP => dGDP. dGDP + Thioredoxin disulfide + H2O <=> GDP + Thioredoxin (R02019, EC 1.17.4.1). Catalysed by ribonucleoside-diphosphate reductase alpha chain: nrdE; ribonucleoside-diphosphate reductase beta chain: nrdF2.
4. dGDP => dGTP. ATP + dGDP <=> ADP + dGTP (R01857, EC 2.7.4.6). Catalysed by nucleoside-diphosphate kinase: ndkA.
5. New starting compound: CDP => dCDP. dCDP + Thioredoxin disulfide + H2O <=> Thioredoxin + CDP (R02024, EC 1.17.4.1). Catalysed by ribonucleoside-diphosphate reductase alpha chain: nrdE; ribonucleoside-diphosphate reductase beta chain: nrdF2.
6. dCDP <=> dCTP. ATP + dCDP <=> ADP + dCTP (R02326, EC 2.7.4.6). Catalysed by nucleoside-diphosphate kinase: ndkA.
7. New starting compound: UDP => dUDP. Reaction R02018 (nrdE, nrdF2), as in step 1 of reaction sequence 1.
8. dUDP <=> dUTP. Reaction R02331 (ndkA), as in step 2 of reaction sequence 1.

Reaction sequence 4:
1. L-Glutamine => Carbamoyl phosphate. 2 ATP + L-Glutamine + HCO3- + H2O <=> 2 ADP + Orthophosphate + L-Glutamate + Carbamoyl phosphate (R00575, EC 6.3.5.5). Catalysed by carbamoyl-phosphate synthase large subunit: carB (MUL_1784); carbamoyl-phosphate synthase small subunit: carA (MUL_1783).
2. Carbamoyl phosphate => N-Carbamoyl-L-aspartate. Carbamoyl phosphate + L-Aspartate <=> Orthophosphate + N-Carbamoyl-L-aspartate (R01397, EC 2.1.3.2). Catalysed by aspartate carbamoyltransferase catalytic subunit: pyrB (MUL_1780).
3. N-Carbamoyl-L-aspartate <=> (S)-Dihydroorotate. (S)-Dihydroorotate + H2O <=> N-Carbamoyl-L-aspartate (R01993, EC 3.5.2.3). Catalysed by dihydroorotase: pyrC (MUL_1781).
4. (S)-Dihydroorotate <=> Orotate. (S)-Dihydroorotate + Quinone <=> Orotate + Hydroquinone (R01868, EC 1.3.5.2). Catalysed by dihydroorotate dehydrogenase: pyrD (MUL_2370).
5. Orotate + 5-Phospho-alpha-D-ribose 1-diphosphate <=> Orotidine 5'-phosphate. Orotidine 5'-phosphate + Diphosphate <=> Orotate + 5-Phospho-alpha-D-ribose 1-diphosphate (R01870, EC 2.4.2.10). Catalysed by orotate phosphoribosyltransferase: pyrE (MUL_0123).
6. Orotidine 5'-phosphate => UMP. Orotidine 5'-phosphate <=> UMP + CO2 (R00965, EC 4.1.1.23). Catalysed by orotidine-5'-phosphate decarboxylase: pyrF (MUL_1785).

Further reactions:
  Uracil => UMP. UMP + Diphosphate <=> Uracil + 5-Phospho-alpha-D-ribose 1-diphosphate (R00966, EC 2.4.2.9). Catalysed by uracil phosphoribosyltransferase: upp (MUL_2675); pyrimidine operon attenuation protein / uracil phosphoribosyltransferase: pyrR (MUL_1779).
  dUMP => dUDP. ATP + dUMP <=> ADP + dUDP (R02098, EC 2.7.4.9). Catalysed by dTMP kinase: tmk.
  Deoxyuridine <=> Uracil. Deoxyuridine + Orthophosphate <=> Uracil + 2-Deoxy-D-ribose 1-phosphate (R02484, EC 2.4.2.4). Catalysed by thymidine phosphorylase: deoA (MUL_1365).
  Thymidine <=> Thymine + 2-Deoxy-D-ribose 1-phosphate. Thymidine + Orthophosphate <=> Thymine + 2-Deoxy-D-ribose 1-phosphate (R01570, EC 2.4.2.4). Catalysed by thymidine phosphorylase: deoA.
  dTTP => dTMP. dTTP + H2O <=> dTMP + Diphosphate (R11323, EC 3.6.1.9, 3.6.1.-). Catalysed by nucleoside triphosphate diphosphatase: MUL_3470, MUL_4633; nucleoside triphosphate pyrophosphatase: MUL_2634.
  UTP => UMP. UTP + H2O <=> UMP + Diphosphate (R00662, EC 3.6.1.9, 3.6.1.-). Catalysed by nucleoside triphosphate diphosphatase: MUL_3470, MUL_4633; nucleoside triphosphate pyrophosphatase: MUL_2634.
  CTP => CMP. CTP + H2O <=> CMP + Diphosphate (R00515, EC 3.6.1.9, 3.6.1.-). Catalysed by nucleoside triphosphate diphosphatase: MUL_3470, MUL_4633; nucleoside triphosphate pyrophosphatase: MUL_2634.
  CMP <=> CDP. ATP + CMP <=> ADP + CDP (R00512, EC 2.7.4.25). Catalysed by CMP/dCMP kinase: cmk (MUL_3233).
  dCMP <=> dCDP. ATP + dCMP <=> ADP + dCDP (R01665, EC 2.7.4.25). Catalysed by CMP/dCMP kinase: cmk.
  2'-Deoxy-5-hydroxymethylcytidine-5'-diphosphate => 2'-Deoxy-5-hydroxymethylcytidine-5'-triphosphate. 2'-Deoxy-5-hydroxymethylcytidine-5'-diphosphate + ATP <=> 2'-Deoxy-5-hydroxymethylcytidine-5'-triphosphate + ADP (R00139, EC 2.7.4.6). Catalysed by nucleoside-diphosphate kinase: ndkA.
  Deoxycytidine => Deoxyuridine. Deoxycytidine + H2O <=> Deoxyuridine + Ammonia (R02485, EC 3.5.4.5). Catalysed by cytidine deaminase: cdd (MUL_1366).
  dCTP => dUTP. dCTP + H2O <=> dUTP + Ammonia (R02325, EC 3.5.4.13). Catalysed by dCTP deaminase: dcd (MUL_0560).
  Cytidine => Uridine. Cytidine + H2O <=> Uridine + Ammonia (R01878, EC 3.5.4.5). Catalysed by cytidine deaminase: cdd.

Name of this pathway: Pyrimidine metabolism - Mycobacterium ulcerans
KEGG pathway mul00240
Class: Metabolism > Nucleotide metabolism

Modules complete in this genome:
  Pyrimidine ribonucleotide biosynthesis, UMP => UDP/UTP,CDP/CTP (M00052)
  Deoxyribonucleotide biosynthesis, ADP/GDP/CDP/UDP => dATP/dGTP/dCTP/dUTP (M00053)
  Pyrimidine deoxyribonucleotide biosynthesis, UDP => dTTP (M00938)
